L-serine biosynthesis in Streptococcus oralis subsp. dentisani

Class: Amino-acid biosynthesis. Proteins placed by automatic annotation (unreviewed entries).

Sub-pathway: L-serine from 3-phospho-D-glycerate
Step 3 of 3: phosphoserine phosphatase (EC 3.1.3.3). Genes: serB (CYK16_04560, A0A2I1UEX1)
  O-phospho-L-serine + H2O = L-serine + phosphate [RHEA:21208]
  O-phospho-D-serine + H2O = D-serine + phosphate [RHEA:24873]
